Galactose metabolism in Glaciibacter superstes DSM 21135
Subsystem of EMBL GEMs Glaciibacter superstes DSM 21135, a genome-scale metabolic model of Glaciibacter superstes DSM 21135. It holds 4 reactions and 3 genes.
The model file names no subsystems; reactions are grouped by the subsystem or pathway that their identifiers have in BiGG, VMH, KEGG or MetaCyc, so a group may be only a fragment of its pathway.

reaction | equation | compartment | EC | gene rule | PMID
GALT: Galactose 1 phosphate uridylyltransferase | Alpha-D-Galactose 1-phosphate + H+ + UTP <-> Diphosphate + UDPgalactose | cytosol | 2.7.7.64 | WP_022886053.1 | -
RAFGH: Raffinose galactohydrolase | H2O + Raffinose -> D-Galactose + Sucrose | cytosol | 3.2.1.22 | WP_022887290.1 | -
GLCAASE3: Beta-glucuronidase (tryptophanyl) | H2O + Tryptophanyl-beta-D-glucuronide -> D-Glucuronate + H+ + L-Tryptophan | cytosol | - | WP_022887314.1 | -
GLCURT: Glucuronosyltransferase (tryptophanyl) | L-Tryptophan + UDP-D-glucuronate <-> UDP + Tryptophanyl-beta-D-glucuronide | cytosol | - | - | -

Genes: WP_022886053.1, WP_022887314.1, WP_022887290.1